Organism: Colletotrichum tanaceti. Proteins placed by automatic annotation (unreviewed entries).

Sub-pathway: prephenate from chorismate
Step 1 of 1: chorismate mutase (EC 5.4.99.5). Genes: ARO7 (CTA1_9510, A0A4U6XHK6)
  chorismate = prephenate [RHEA:13897]

Pathway: prephenate biosynthesis (metabolic intermediate biosynthesis) in Colletotrichum tanaceti.
